Protein translocation > peroxisome > PEX19 insertion system
Gossypium hirsutum, MapMan bin assignment (PLAZA 5.0)

Identifier: 23.4.2
Parent bin: Protein translocation > peroxisome
Child terms with annotated genes: Protein translocation > peroxisome > PEX19 insertion system > chaperone component PEX19 (6); Protein translocation > peroxisome > PEX19 insertion system > membrane anchor component PEX3 (4); Protein translocation > peroxisome > PEX19 insertion system > PEX3-recruiting component PEX16 (3)

Protein translocation > peroxisome > PEX19 insertion system > chaperone component PEX19 (6):
Gohir.A03G008100 Gohir.A08G170500 Gohir.A12G217000 Gohir.D03G162900 Gohir.D08G188700 Gohir.D12G219500

Protein translocation > peroxisome > PEX19 insertion system > membrane anchor component PEX3 (4):
- Gohir.A09G051300
- Gohir.D08G140100
- Gohir.D09G052400
- Gohir.D13G126266

Protein translocation > peroxisome > PEX19 insertion system > PEX3-recruiting component PEX16 (3):
Gohir.A07G144600 Gohir.A11G084200 Gohir.D07G150500
